Galactose metabolism in Streptomyces cahuitamycinicus

Class: Carbohydrate metabolism. Proteins placed by automatic annotation (unreviewed entries).

Member: galactokinase (EC 2.7.1.6). Genes: galK (C1J00_13440, A0A2N8TRN9)
  alpha-D-galactose + ATP = alpha-D-galactose 1-phosphate + ADP + H(+) [RHEA:13553]
Member: UDP-glucose--hexose-1-phosphate uridylyltransferase (EC 2.7.7.12). Genes: galT (C1J00_13450, A0A2N8TRU7)
  alpha-D-galactose 1-phosphate + UDP-alpha-D-glucose = alpha-D-glucose 1-phosphate + UDP-alpha-D-galactose [RHEA:13989]
Member: UDP-glucose 4-epimerase (EC 5.1.3.2). Genes: galE (C1J00_38855, A0A2N8TDA8), galE (C1J00_20740, A0A2N8TMW5), galE (C1J00_13445, A0A2N8TRP9), galE (C1J00_02030, A0A2N8TXS2)
  UDP-alpha-D-glucose = UDP-alpha-D-galactose [RHEA:22168]
